S-adenosyl-L-methionine biosynthesis in Candidatus Cryosericum septentrionale

Class: Amino-acid biosynthesis. Proteins placed by automatic annotation (unreviewed entries).

Sub-pathway: S-adenosyl-L-methionine from L-methionine
Step 1 of 1: methionine adenosyltransferase (EC 2.5.1.6). Genes: metK (SMC1_04945, A0A398E295)
  L-methionine + ATP + H2O = S-adenosyl-L-methionine + phosphate + diphosphate [RHEA:21080]

Not placed at a step:
Other members. Genes: SMC1_09710 (A0A398DTY5)
